Rbm17
Organism: Rattus norvegicus (translated from human by orthology)
Evidence: text mining, prediction, high-throughput screens or automatic expansion of pathway diagrams; not curated as such by hand
Identifier: Q6AY02

Text-mined or predicted regulation:
Transcription factors without a cited paper, each regulates transcription of Rbm17: A0A8I5ZMQ8 [ENCODE-proximal, PAZAR, DoRothEA confidence D]; E2f4, Ets1 [ARACNe-GTEx, PAZAR, DoRothEA confidence D]; Foxa1, Foxp1, Gata2, Gata3, Hnf4a, Mitf, Prdm14, Tfap2c [PAZAR, DoRothEA confidence D]; Gtf2b, Rad21 [ENCODE-proximal]; Sp4, Tead2 [ReMap, DoRothEA confidence D]
Phosphorylation at Ser155 by Csnk2a1 [PhosphoNetworks]